Pathway: Pantothenate and CoA biosynthesis - Methylocystis bryophila
KEGG pathway mbry00770
Organism: Methylocystis bryophila (Prokaryotes > Bacteria > Alphaproteobacteria > Methylocystis)
Derived from the reference map by orthology, which does not show that the pathway is active here.
Class: Metabolism > Metabolism of cofactors and vitamins

## Coenzyme A biosynthesis, pantothenate => CoA (module M00120, complete in this genome)
1) Pantothenate => D-4'-Phosphopantothenate. ATP + Pantothenate <=> ADP + D-4'-Phosphopantothenate (R03018, EC 2.7.1.33). Catalysed by type I pantothenate kinase: B1812_01280.
2) D-4'-Phosphopantothenate => (R)-4'-Phosphopantothenoyl-L-cysteine. CTP + D-4'-Phosphopantothenate + L-Cysteine <=> CMP + Diphosphate + (R)-4'-Phosphopantothenoyl-L-cysteine (R04231, EC 6.3.2.5). Catalysed by phosphopantothenoylcysteine decarboxylase / phosphopantothenate---cysteine ligase: B1812_06155.
3) (R)-4'-Phosphopantothenoyl-L-cysteine => Pantetheine 4'-phosphate. (R)-4'-Phosphopantothenoyl-L-cysteine <=> Pantetheine 4'-phosphate + CO2 (R03269, EC 4.1.1.36). Catalysed by phosphopantothenoylcysteine decarboxylase / phosphopantothenate---cysteine ligase: B1812_06155.
4) Pantetheine 4'-phosphate <=> Dephospho-CoA. ATP + Pantetheine 4'-phosphate <=> Diphosphate + Dephospho-CoA (R03035, EC 2.7.7.3). Catalysed by pantetheine-phosphate adenylyltransferase: B1812_11415.
5) Dephospho-CoA => CoA. ATP + Dephospho-CoA <=> ADP + CoA (R00130, EC 2.7.1.24). Catalysed by dephospho-CoA kinase: B1812_09875.

## Pantothenate biosynthesis, valine/L-aspartate => pantothenate (module M00119, partly present)
1) L-Valine <=> 3-Methyl-2-oxobutanoic acid. L-Valine + 2-Oxoglutarate <=> 3-Methyl-2-oxobutanoic acid + L-Glutamate (R01214, EC 2.6.1.42). Catalysed by branched-chain amino acid aminotransferase: B1812_09305, B1812_19775.
2) 3-Methyl-2-oxobutanoic acid => 2-Dehydropantoate. 5,10-Methylenetetrahydrofolate + 3-Methyl-2-oxobutanoic acid + H2O <=> Tetrahydrofolate + 2-Dehydropantoate (R01226, EC 2.1.2.11). Catalysed by 3-methyl-2-oxobutanoate hydroxymethyltransferase: B1812_13960.
3) 2-Dehydropantoate <=> (R)-Pantoate. (R)-Pantoate + NADP+ <=> 2-Dehydropantoate + NADPH + H+ (R02472, EC 1.1.1.169). Catalysed by 2-dehydropantoate 2-reductase: B1812_04030, B1812_21115.
4) New starting compound: L-Aspartate => beta-Alanine. Reaction R00489. No gene is listed for this step.
5) (R)-Pantoate + beta-Alanine => Pantothenate. ATP + (R)-Pantoate + beta-Alanine <=> AMP + Diphosphate + Pantothenate (R02473, EC 6.3.2.1). Catalysed by pantoate--beta-alanine ligase: B1812_12995.

## Further reactions
3-Aminopropanal => beta-Alanine. 3-Aminopropanal + NAD+ + H2O <=> beta-Alanine + NADH + H+ (R00904, EC 1.2.1.3). Catalysed by aldehyde dehydrogenase (NAD+): B1812_01610.
Pantetheine 4'-phosphate <=> Dephospho-CoA. Dephospho-CoA + H2O <=> Pantetheine 4'-phosphate + AMP (R03036, EC 3.6.1.9). Catalysed by nucleoside triphosphate diphosphatase: B1812_21070.
CoA + Apo-[acyl-carrier protein] => Acyl-carrier protein + Adenosine 3',5'-bisphosphate. CoA + Apo-[acyl-carrier protein] <=> Adenosine 3',5'-bisphosphate + Acyl-carrier protein (R01625, EC 2.7.8.7, 2.7.8.-). Catalysed by holo-[acyl-carrier protein] synthase: B1812_00415; 4'-phosphopantetheinyl transferase: B1812_17640, B1812_21615.
Pyruvate => (S)-2-Acetolactate. (S)-2-Acetolactate + CO2 <=> 2 Pyruvate (R00226, EC 2.2.1.6). Catalysed by acetolactate synthase I/II/III large subunit: B1812_19675, B1812_19980; acetolactate synthase I/III small subunit: B1812_19990.
(S)-2-Acetolactate => (R)-2,3-Dihydroxy-3-methylbutanoate. (R)-2,3-Dihydroxy-3-methylbutanoate + NADP+ <=> (S)-2-Acetolactate + NADPH + H+ (R04439, EC 1.1.1.86). Catalysed by ketol-acid reductoisomerase: B1812_10275.
(R)-2,3-Dihydroxy-3-methylbutanoate => 3-Methyl-2-oxobutanoic acid. (R)-2,3-Dihydroxy-3-methylbutanoate <=> 3-Methyl-2-oxobutanoic acid + H2O (R04441, EC 4.2.1.9). Catalysed by dihydroxy-acid dehydratase: B1812_17145.
Pantetheine => Pantetheine 4'-phosphate. ATP + Pantetheine <=> ADP + Pantetheine 4'-phosphate (R02971, EC 2.7.1.33). Catalysed by type I pantothenate kinase: B1812_01280.
N-((R)-Pantothenoyl)-L-cysteine => (R)-4'-Phosphopantothenoyl-L-cysteine. ATP + N-((R)-Pantothenoyl)-L-cysteine <=> ADP + (R)-4'-Phosphopantothenoyl-L-cysteine (R04391, EC 2.7.1.33). Catalysed by type I pantothenate kinase: B1812_01280.

## Modules complete in this genome
Valine/isoleucine biosynthesis, pyruvate => valine / 2-oxobutanoate => isoleucine (M00019)
Coenzyme A biosynthesis, pantothenate => CoA (M00120)
